Organism: Cynara cardunculus var. scolymus

Inferred computationally, by protein orthology, from the curated rice pathway; names of forms and residue numbers follow that pathway's proteins.

Steps:

Reaction 1: Conversion of L-Cys to L-Ala
Reaction: a protein L-cysteine + L-Cys -> L-Ala + a protein-S-sulfanylcysteine
Takes place in: mitochondrial matrix
Enzyme or catalyst: Ccrd_012714, cysteine desulfurase activity (EC 2.8.1.7)
Where:
  L-Cys = L-cysteine zwitterion
  L-Ala = L-alanine zwitterion

Genes (1): Ccrd_012714

Name of the pathway: Alanine biosynthesis III
Plant Reactome R-CCD-1119319; GO: alanine biosynthetic process (GO:0006523)

Part of: Amino acid biosynthesis